One subsystem of KBase model GCF_000024625.1, a genome-scale metabolic model of Methanocaldococcus vulcanius M7: 9 reactions and 4 genes.
The model file names no subsystems; reactions are grouped by the subsystem or pathway that their identifiers have in BiGG, VMH, KEGG or MetaCyc, so a group may be only a fragment of its pathway.

reaction | equation | compartment | EC | gene rule | PMID
D-ribulose 5-phosphate formate-lyase (L-3,4-dihydroxybutan-2-one 4-phosphate-forming) | D-Ribulose5-phosphate → Formate + H+ + 3-4-dihydroxy-2-butanone4-phosphate | cytosol | 4.1.99.12 | ribB | -
5-amino-6-(D-ribitylamino)uracil butanedionetransferase | 4--1-D-Ribitylamino-5-aminouracil + 3-4-dihydroxy-2-butanone4-phosphate ⇌ 2 H2O + Phosphate + H+ + 6-7-Dimethyl-8--1-D-ribityllumazine | cytosol | 2.5.1.78 | ribH | -
6,7-Dimethyl-8-(1-D-ribityl)lumazine:6,7-dimethyl-8-(1-D-ribityl)lumazine 2,3-butanediyltransferase | H+ + 2 6-7-Dimethyl-8--1-D-ribityllumazine → Riboflavin + 4--1-D-Ribitylamino-5-aminouracil | cytosol | 2.5.1.9 | ribC | -
ATP:riboflavin 5'-phosphotransferase | ATP + Riboflavin → ADP + FMN + H+ | cytosol | 2.7.1.26 | - | -
FAD nucleotidohydrolase | AMP + FMN + 2 H+ → H2O + FAD | cytosol | 3.6.1.18, 3.6.1.9 | - | -
5-amino-6-(5-phosphoribitylamino)uracil:NADP+ 1'-oxidoreductase | NADP + 5-Amino-6--5-phosphoribitylaminouracil ⇌ NADPH + H+ + 5-Amino-6--5-phosphoribosylaminouracil | cytosol | 1.1.1.193 | METVU_RS05960 | -
GTP 7,8-8,9-dihydrolase (diphosphate-forming) | 3 H2O + GTP → PPi + Formate + 3 H+ + 2,5-Diamino-6-(5'-phosphoribosylamino)-4-pyrimidineone | cytosol | 3.5.4.25 | - | -
2,5-Diamino-6-hydroxy-4-(5-phosphoribosylamino)-pyrimidine 2-aminohydrolase | H2O + H+ + 2,5-Diamino-6-(5'-phosphoribosylamino)-4-pyrimidineone → NH3 + 5-Amino-6--5-phosphoribosylaminouracil | cytosol | 3.5.4.26 | METVU_RS05960 | -
pyrimidine phosphatase | H2O + 5-Amino-6--5-phosphoribitylaminouracil → Phosphate + 4--1-D-Ribitylamino-5-aminouracil | cytosol | 3.1.3.-, 3.1.3.104 | - | -

Genes: ribB, ribH, ribC, METVU_RS05960

Subsystem: Riboflavin metabolism